Threonine and Lysine Metabolism in Spiroplasma taiwanense CT 1
Subsystem of EMBL GEMs Spiroplasma taiwanense CT 1, a genome-scale metabolic model of Spiroplasma taiwanense CT 1. It holds 3 reactions and 2 genes.
The model file names no subsystems; reactions are grouped by the subsystem or pathway that their identifiers have in BiGG, VMH, KEGG or MetaCyc, so a group may be only a fragment of its pathway.

1. Succinyl-diaminopimelate desuccinylase, EC 3.5.1.18
   H2O + N-Succinyl-LL-2,6-diaminoheptanedioate => LL-2,6-Diaminoheptanedioate + Succinate  (cytosol)
   Genes: WP_020834066.1 or WP_084676583.1

2. Succinyldiaminopimelate transaminase, EC 2.6.1.17
   2-Oxoglutarate + N-Succinyl-LL-2,6-diaminoheptanedioate <=> L-Glutamate + N-Succinyl-2-L-amino-6-oxoheptanedioate  (cytosol)

3. Tetrahydrodipicolinate succinylase, EC 2.3.1.117
   H2O + Succinyl-CoA + 2,3,4,5-Tetrahydrodipicolinate => CoA + N-Succinyl-2-L-amino-6-oxoheptanedioate  (cytosol)

Genes: WP_020834066.1, WP_084676583.1